Organism: Chryseobacterium shigense. Proteins placed by automatic annotation (unreviewed entries).

Sub-pathway: UDP from UMP (UMPK route)
Step 1 of 1: UMP kinase (EC 2.7.4.22). Genes: pyrH (SAMN05421639_107193, A0A1N7JW88), pyrH (HNP36_000904, A0A841N532)
  UMP + ATP = UDP + ADP [RHEA:24400]

Sub-pathway: CTP from UDP
Step 2 of 2: CTP synthase (glutamine hydrolyzing) (EC 6.3.4.2). Genes: pyrG (SAMN05421639_104471, A0A1N7IRR7), pyrG (HNP36_003174, A0A841NMW1)
  UTP + L-glutamine + ATP + H2O = CTP + L-glutamate + ADP + phosphate + 2 H(+) [RHEA:26426]
  L-glutamine + H2O = L-glutamate + NH4(+) [RHEA:15889]
  UTP + NH4(+) + ATP = CTP + ADP + phosphate + 2 H(+) [RHEA:16597]

Pathway: CTP biosynthesis via de novo pathway (pyrimidine metabolism) in Chryseobacterium shigense.
